DNA replication in Cyanobacterium aponinum PCC 10605

Class: Genetic information processing. Proteins placed by automatic annotation (unreviewed entries).

Member: ribonucleoside-diphosphate reductase (EC 1.17.4.1). Genes: Cyan10605_0443 (K9Z1H7), Cyan10605_2287 (K9Z5B2)
  a 2'-deoxyribonucleoside 5'-diphosphate + [thioredoxin]-disulfide + H2O = a ribonucleoside 5'-diphosphate + [thioredoxin]-dithiol [RHEA:23252]
